1,2-propanediol degradation in Desulfosporosinus lacus DSM 15449

Class: Polyol metabolism. Proteins placed by automatic annotation (unreviewed entries).

Member: phosphate propanoyltransferase (EC 2.3.1.222). Genes: SAMN02746098_00575 (A0A1M5RJC3), SAMN02746098_00981 (A0A1M5UK32)
  propanoyl-CoA + phosphate = propanoyl phosphate + CoA [RHEA:28046]
